Ligand: TFF2
Organism: Callithrix jacchus

Receptors in cell-cell communication lists:
- CXCR4 (C-X-C chemokine receptor type 4): listed by ConnectomeDB2025; inferred from the human pair; PMID 19064997, 23183167
- FCRL4: listed by ConnectomeDB2025; inferred from the human pair; PMID 21982860